Bacterial secretion system - Candidatus Planktophila versatilis
KEGG pathway pvs03070
Organism: Candidatus Planktophila versatilis (Prokaryotes > Bacteria > Actinomycetota > Planktophila)
Genes are placed on KEGG's reference pathway by orthology. The organism may not use every step.
Class: Environmental Information Processing > Membrane transport

Gram-negative bacteria secrete a wide range of proteins whose functions include biogenesis of organelles, such as pilli and flagella, nutrient acquisition, virulence, and efflux of drugs and other toxins. Six distinct secretion systems have been shown to mediate protein export through the inner and outer membranes of Gram-negative bacteria. These pathways are highly conserved throughout the Gram-negative bacterial species. In Gram-positive bacteria, secreted proteins are commonly translocated across the single membrane by the Sec pathway or the two-arginine (Tat) pathway.

Genes:
  A1sIA79_03500: preprotein translocase subunit SecD [K03072]
  A1sIA79_03495: preprotein translocase subunit SecF [K03074]
  A1sIA79_05670: preprotein translocase subunit SecE [K03073]
  A1sIA79_02890: preprotein translocase subunit SecG [K03075]
  A1sIA79_05495: preprotein translocase subunit SecY [K03076]
  A1sIA79_06840: YidC/Oxa1 family membrane protein insertase [K03217]
  A1sIA79_04840: preprotein translocase subunit SecA [K03070; EC 7.4.2.8]
  A1sIA79_04080: fused signal recognition particle receptor [K03110]
  A1sIA79_04060: signal recognition particle subunit SRP54 [K03106; EC 3.6.5.4]
  A1sIA79_03200: sec-independent protein translocase protein TatA [K03116]
  A1sIA79_04970: sec-independent protein translocase protein TatB [K03117]
  A1sIA79_03195: sec-independent protein translocase protein TatC [K03118]
